L-homocysteine biosynthesis in Ampelomyces quisqualis

Class: Amino-acid biosynthesis. Proteins placed by automatic annotation (unreviewed entries).

Sub-pathway: L-homocysteine from S-adenosyl-L-homocysteine
Step 1 of 1: adenosylhomocysteinase (EC 3.13.2.1). Genes: BDU57DRAFT_266365 (A0A6A5QL85)
  S-adenosyl-L-homocysteine + H2O = L-homocysteine + adenosine [RHEA:21708]
